Pathway: Alanine, aspartate and glutamate metabolism - Bacillus halotolerans
KEGG pathway bht00250
Organism: Bacillus halotolerans (Prokaryotes > Bacteria > Bacilli > Bacillus)
Derived from the reference map by orthology, which does not show that the pathway is active here.
Only part of this genome's gene assignments is listed here.
Class: Metabolism > Amino acid metabolism

[GABA (gamma-Aminobutyrate) shunt (module M00027, partly present)]
Step 1: L-Glutamate => 4-Aminobutanoate. Reaction R00261.
Step 2: 4-Aminobutanoate <=> Succinate semialdehyde. 4-Aminobutanoate + 2-Oxoglutarate <=> Succinate semialdehyde + L-Glutamate (R01648, EC 2.6.1.19). Catalysed by 4-aminobutyrate aminotransferase / (S)-3-amino-2-methylpropionate transaminase / 5-aminovalerate transaminase: DIC78_08010.
Step 3: Succinate semialdehyde => Succinate. Succinate semialdehyde + NAD+ + H2O <=> Succinate + NADH + H+ (R00713, EC 1.2.1.16). Catalysed by succinate-semialdehyde dehydrogenase / glutarate-semialdehyde dehydrogenase: DIC78_08005. Alternatively: Succinate semialdehyde + NADP+ + H2O <=> Succinate + NADPH + H+ (R00714, EC 1.2.1.16, 1.2.1.79). Catalysed by succinate-semialdehyde dehydrogenase / glutarate-semialdehyde dehydrogenase: DIC78_08005.

[Further reactions]
- L-Glutamate <=> Ammonia + 2-Oxoglutarate. L-Glutamate + NAD+ + H2O <=> 2-Oxoglutarate + Ammonia + NADH + H+ (R00243, EC 1.4.1.2). Catalysed by glutamate dehydrogenase: DIC78_12075.
- L-Glutamate <=> Ammonia + 2-Oxoglutarate. L-Glutamate + NADP+ + H2O <=> 2-Oxoglutarate + Ammonia + NADPH + H+ (R00248, EC 1.4.1.13). Catalysed by glutamate synthase (NADPH) small chain: DIC78_21440.
- L-Glutamine + 2-Oxoglutarate => L-Glutamate. 2 L-Glutamate + NADP+ <=> L-Glutamine + 2-Oxoglutarate + NADPH + H+ (R00114, EC 1.4.1.13). Catalysed by glutamate synthase (NADPH) small chain: DIC78_21440.
- L-Glutamate => L-Glutamine. ATP + L-Glutamate + Ammonia <=> ADP + Orthophosphate + L-Glutamine (R00253, EC 6.3.1.2). Catalysed by glutamine synthetase: glnA (DIC78_00590).
- L-Glutamine => Ammonia + L-Glutamate. L-Glutamine + H2O <=> L-Glutamate + Ammonia (R00256, EC 3.5.1.2, 6.3.5.5). Catalysed by glutaminase: glsA (DIC78_01985), glsA (DIC78_08800); carbamoyl-phosphate synthase large subunit: DIC78_01630.
- L-Glutamine => Carbamoyl phosphate. 2 ATP + L-Glutamine + HCO3- + H2O <=> 2 ADP + Orthophosphate + L-Glutamate + Carbamoyl phosphate (R00575, EC 6.3.5.5). Catalysed by carbamoyl-phosphate synthase large subunit: DIC78_01630.
- 2-Oxoglutaramate => 2-Oxoglutarate. 2-Oxoglutaramate + H2O <=> 2-Oxoglutarate + Ammonia (R00269, EC 3.5.1.3). Catalysed by omega-amidase: DIC78_02655.
- L-Glutamine => D-Glucosamine 6-phosphate. L-Glutamine + D-Fructose 6-phosphate <=> L-Glutamate + D-Glucosamine 6-phosphate (R00768, EC 2.6.1.16). Catalysed by glutamine---fructose-6-phosphate transaminase (isomerizing): glmS (DIC78_09085).
- (S)-1-Pyrroline-5-carboxylate <=> L-Glutamate. (S)-1-Pyrroline-5-carboxylate + NAD+ + 2 H2O <=> L-Glutamate + NADH + H+ (R00707, EC 1.2.1.88). Catalysed by 1-pyrroline-5-carboxylate dehydrogenase: pruA (DIC78_08375), pruA (DIC78_12080).
- (S)-1-Pyrroline-5-carboxylate <=> L-Glutamate. (S)-1-Pyrroline-5-carboxylate + NADP+ + 2 H2O <=> L-Glutamate + NADPH + H+ (R00708, EC 1.2.1.88). Catalysed by 1-pyrroline-5-carboxylate dehydrogenase: pruA.
- Pyruvate => L-Alanine. L-Alanine + NAD+ + H2O <=> Pyruvate + Ammonia + NADH + H+ (R00396, EC 1.4.1.1). Catalysed by alanine dehydrogenase: ald (DIC78_15225).
- 2-Oxosuccinamate => Oxaloacetate. 2-Oxosuccinamate + H2O <=> Oxaloacetate + Ammonia (R00348, EC 3.5.1.3). Catalysed by omega-amidase: DIC78_02655.
- L-Aspartate <=> Oxaloacetate. L-Aspartate + 2-Oxoglutarate <=> Oxaloacetate + L-Glutamate (R00355, EC 2.6.1.1). Catalysed by aspartate aminotransferase: DIC78_20290; aspartate aminotransferase: DIC78_04850.
- L-Aspartate => Fumarate. L-Aspartate <=> Fumarate + Ammonia (R00490, EC 4.3.1.1). Catalysed by aspartate ammonia-lyase: aspA (DIC78_19690).
- L-Aspartate <=> L-Asparagine. ATP + L-Aspartate + L-Glutamine + H2O <=> AMP + Diphosphate + L-Asparagine + L-Glutamate (R00578, EC 6.3.5.4). Catalysed by asparagine synthase (glutamine-hydrolysing): asnB (DIC78_04205), asnB (DIC78_16330).
- L-Aspartate => N6-(1,2-Dicarboxyethyl)-AMP. GTP + IMP + L-Aspartate <=> GDP + Orthophosphate + N6-(1,2-Dicarboxyethyl)-AMP (R01135, EC 6.3.4.4). Catalysed by adenylosuccinate synthase: purA (DIC78_10700).
- N-(L-Arginino)succinate => Fumarate. N-(L-Arginino)succinate <=> Fumarate + L-Arginine (R01086, EC 4.3.2.1). Catalysed by argininosuccinate lyase: argH (DIC78_16875).
